A KEGG organism pathway
Organism: Halyomorpha halys (brown marmorated stink bug) (Eukaryotes > Animals > Insects > other Insecta)
Genes are placed on KEGG's reference pathway by orthology. The organism may not use every step.

Reactions:
* Imidazole-4-acetaldehyde => Imidazole-4-acetate. Imidazole-4-acetaldehyde + NAD+ + H2O <=> Imidazole-4-acetate + NADH + H+ (R04065, EC 1.2.1.3). Catalysed by aldehyde dehydrogenase (NAD+): 106677483, 106677484, 106678556, 106681371, 106688456; aldehyde dehydrogenase family 7 member A1: Aldh7A1 (106687723).
* Carnosine => L-Histidine. Carnosine + H2O <=> beta-Alanine + L-Histidine (R01166, EC 3.4.13.18). Catalysed by cytosolic nonspecific dipeptidase: Cndp2 (106688063).
* L-Histidine => Histamine. L-Histidine <=> Histamine + CO2 (R01167, EC 4.1.1.22). Catalysed by histidine decarboxylase: 106691859.
* Methylimidazole acetaldehyde => Methylimidazoleacetic acid. Methylimidazole acetaldehyde + NAD+ + H2O <=> Methylimidazoleacetic acid + NADH + H+ (R04996, EC 1.2.1.5). Catalysed by aldehyde dehydrogenase (NAD(P)+): 106688207, 106691446.
* Carnosine => beta-Alanyl-N(pi)-methyl-L-histidine. S-Adenosyl-L-methionine + Carnosine <=> S-Adenosyl-L-homocysteine + beta-Alanyl-N(pi)-methyl-L-histidine (R02144, EC 2.1.1.22). Catalysed by carnosine N-methyltransferase: 106678284.

Name of this pathway: Histidine metabolism - Halyomorpha halys (brown marmorated stink bug)
KEGG pathway hhal00340
Class: Metabolism > Amino acid metabolism
